Pectin degradation in Carex littledalei

Class: Glycan metabolism. Proteins placed by automatic annotation (unreviewed entries).

Sub-pathway: 2-dehydro-3-deoxy-D-gluconate from pectin
Step 1 of 5: pectinesterase (EC 3.1.1.11). Genes: FCM35_KLT12724 (A0A833QAL9), FCM35_KLT12151 (A0A833QFU0), FCM35_KLT13545 (A0A833QGN2), FCM35_KLT22290 (A0A833QGR9), FCM35_KLT05868 (A0A833QLD5), FCM35_KLT12150 (A0A833QQA4), FCM35_KLT07992 (A0A833QR62), FCM35_KLT08822 (A0A833QUL5), FCM35_KLT19506 (A0A833QWK1), FCM35_KLT07991 (A0A833QX27), FCM35_KLT04642 (A0A833QX93), FCM35_KLT02450 (A0A833RD96), FCM35_KLT16758 (A0A833RDH0), FCM35_KLT18343 (A0A833REK6), FCM35_KLT15752 (A0A833RQD3), FCM35_KLT12740 (A0A833V1U4), FCM35_KLT21641 (A0A833VDD0), FCM35_KLT12653 (A0A833VFN1), FCM35_KLT00425 (A0A833VI97), FCM35_KLT16117 (A0A833VJI3), FCM35_KLT06864 (A0A833VM11), FCM35_KLT00841 (A0A833VMN9), FCM35_KLT04640 (A0A833VN92), FCM35_KLT16756 (A0A833VRW2), FCM35_KLT00794 (A0A833VS92), FCM35_KLT09359 (A0A833VSN6), FCM35_KLT15985 (A0A833W1M3)
  [(1->4)-alpha-D-galacturonosyl methyl ester](n) + n H2O = [(1->4)-alpha-D-galacturonosyl](n) + n methanol + n H(+) [RHEA:22380]

Not placed at a step:
Other members. Genes: FCM35_KLT13321 (A0A833QA25), FCM35_KLT12839 (A0A833QEY1), FCM35_KLT12558 (A0A833QGX4), FCM35_KLT21876 (A0A833QJT0), FCM35_KLT10959 (A0A833QM53), FCM35_KLT12210 (A0A833QQC6), FCM35_KLT11739 (A0A833QRR4), FCM35_KLT19852 (A0A833QV62), FCM35_KLT07439 (A0A833QZJ9), FCM35_KLT01174 (A0A833R544), FCM35_KLT16811 (A0A833R717), FCM35_KLT20299 (A0A833R790), FCM35_KLT20253 (A0A833RAB1), FCM35_KLT18019 (A0A833REL3), FCM35_KLT19853 (A0A833RG07), FCM35_KLT00197 (A0A833RHY4), FCM35_KLT09360 (A0A833RJW8), FCM35_KLT18346 (A0A833RP48), FCM35_KLT07250 (A0A833V756), FCM35_KLT06742 (A0A833V829), FCM35_KLT21898 (A0A833VCM1), FCM35_KLT06745 (A0A833VLU2), FCM35_KLT01171 (A0A833VMW5), FCM35_KLT09462 (A0A833VY46)
